MapMan bin: Cellular respiration > pyruvate oxidation > mitochondrial pyruvate dehydrogenase complex
Species: Brassica napus
Database: MapMan bin assignment (PLAZA 5.0)
Identifier: 2.2.1
Parent bin: Cellular respiration > pyruvate oxidation
Child terms with annotated genes: Cellular respiration > pyruvate oxidation > mitochondrial pyruvate dehydrogenase complex > component E1 heterodimer (16); Cellular respiration > pyruvate oxidation > mitochondrial pyruvate dehydrogenase complex > component E2 (9); Cellular respiration > pyruvate oxidation > mitochondrial pyruvate dehydrogenase complex > dihydrolipoamide dehydrogenase component E3 (4); Cellular respiration > pyruvate oxidation > mitochondrial pyruvate dehydrogenase complex > regulation (4)

Cellular respiration > pyruvate oxidation > mitochondrial pyruvate dehydrogenase complex > component E1 heterodimer (16):
- C05p23350
- A09p40690
- A07p36500
- A10p08090
- A03p16550
- A02p12600
- C03p19480
- A01p28920
- A03p66050
- C06p43960
- C04p26550
- C02p20660
- C07p20040
- C09p39180
- A07p13410
- C01p36600

Cellular respiration > pyruvate oxidation > mitochondrial pyruvate dehydrogenase complex > component E2 (9):
- C08p27440
- A03p38560
- C03p46680
- C04p40740
- A05p35480
- C05p53790
- A06p00430
- A04p07150
- C06p10010

Cellular respiration > pyruvate oxidation > mitochondrial pyruvate dehydrogenase complex > dihydrolipoamide dehydrogenase component E3 (4):
A06p04750, C05p49120, A05p32500, C06p02440

Cellular respiration > pyruvate oxidation > mitochondrial pyruvate dehydrogenase complex > regulation (4):
- C03p42180
- A05p41540
- A03p34710
- C05p60740
